Organism: Cnuella takakiae. Proteins placed by automatic annotation (unreviewed entries).

Member: lipid IVA 3-deoxy-D-manno-octulosonic acid transferase (EC 2.4.99.12). Genes: SAMN05444008_106119 (A0A1M5A5A8)
  lipid IVA (E. coli) + CMP-3-deoxy-beta-D-manno-octulosonate = alpha-Kdo-(2->6)-lipid IVA (E. coli) + CMP + H(+) [RHEA:28066]

Pathway: LPS core biosynthesis (bacterial outer membrane biogenesis) in Cnuella takakiae.
